BIRC8: predicted functional interactions
Reactome functional interaction network. Organism: Homo sapiens.

BIRC8 has a predicted functional interaction (classifier score) with BIRC2 (0.91), BIRC7 (0.91), DIABLO (0.93), HTRA2 (0.93), MAGED1 (0.91), UBE2D1 (0.91), XIAP (0.97).